Organism: Mycolicibacterium llatzerense. Proteins placed by automatic annotation (unreviewed entries).

Sub-pathway: menaquinol from 1,4-dihydroxy-2-naphthoate
Step 1 of 2: 1,4-dihydroxy-2-naphthoate polyprenyltransferase (EC 2.5.1.74). Genes: menA (TL10_06015, A0A0D1LAH9)
  an all-trans-polyprenyl diphosphate + 1,4-dihydroxy-2-naphthoate + H(+) = a 2-demethylmenaquinol + CO2 + diphosphate [RHEA:26478]
Step 2 of 2: demethylmenaquinone methyltransferase (EC 2.1.1.163). Genes: menG (TL10_06230, A0A0D1LHI2)
  a 2-demethylmenaquinol + S-adenosyl-L-methionine = a menaquinol + S-adenosyl-L-homocysteine + H(+) [RHEA:42640]

Not placed at a step:
Member: o-succinylbenzoate synthase (EC 4.2.1.113). Genes: menC (TL10_06140, A0A0D1LHA8)
  (1R,6R)-6-hydroxy-2-succinyl-cyclohexa-2,4-diene-1-carboxylate = 2-succinylbenzoate + H2O [RHEA:10196]
Member: 2-succinyl-5-enolpyruvyl-6-hydroxy-3-cyclohexene-1-carboxylic-acid synthase (EC 2.2.1.9). Genes: menD (TL10_06200, A0A0D1LAM2)
  isochorismate + 2-oxoglutarate + H(+) = 5-enolpyruvoyl-6-hydroxy-2-succinyl-cyclohex-3-ene-1-carboxylate + CO2 [RHEA:25593]
Member: 1,4-dihydroxy-2-naphthoyl-CoA synthase (EC 4.1.3.36). Genes: menB (TL10_06085, A0A0D1LH94)
  2-succinylbenzoyl-CoA + H(+) = 1,4-dihydroxy-2-naphthoyl-CoA + H2O [RHEA:26562]

Pathway: menaquinone biosynthesis (quinol/quinone metabolism) in Mycolicibacterium llatzerense.
